Putrescine biosynthesis via agmatine pathway in Azotobacter vinelandii DJ

Class: Amine and polyamine biosynthesis. Proteins placed by automatic annotation (unreviewed entries).

Sub-pathway: N-carbamoylputrescine from agmatine
Step 1 of 1: agmatine deiminase (EC 3.5.3.12). Genes: aguA (Avin_48900, C1DK85)
  agmatine + H2O = N-carbamoylputrescine + NH4(+) [RHEA:18037]
